L-tryptophan biosynthesis in Desulfoprunum benzoelyticum

Class: Amino-acid biosynthesis. Proteins placed by automatic annotation (unreviewed entries).

Sub-pathway: L-tryptophan from chorismate
Step 1 of 5: anthranilate synthase (EC 4.1.3.27). Genes: trpE (HNQ81_003100, A0A840UT19)
  chorismate + L-glutamine = anthranilate + pyruvate + L-glutamate + H(+) [RHEA:21732]
Step 2 of 5: anthranilate phosphoribosyltransferase (EC 2.4.2.18). Genes: trpD (HNQ81_003098, A0A840UUH9)
  N-(5-phospho-beta-D-ribosyl)anthranilate + diphosphate = 5-phospho-alpha-D-ribose 1-diphosphate + anthranilate [RHEA:11768]
Step 3 of 5: phosphoribosylanthranilate isomerase (EC 5.3.1.24). Genes: trpF (HNQ81_003096, A0A840UWN9)
  N-(5-phospho-beta-D-ribosyl)anthranilate = 1-(2-carboxyphenylamino)-1-deoxy-D-ribulose 5-phosphate [RHEA:21540]
Step 4 of 5: indole-3-glycerol-phosphate synthase (EC 4.1.1.48). Genes: trpC (HNQ81_003097, A0A840V0Z1)
  1-(2-carboxyphenylamino)-1-deoxy-D-ribulose 5-phosphate + H(+) = (1S,2R)-1-C-(indol-3-yl)glycerol 3-phosphate + CO2 + H2O [RHEA:23476]
Step 5 of 5: tryptophan synthase (EC 4.2.1.20). Genes: trpA (HNQ81_002759, A0A840UT91), trpB (HNQ81_002666, A0A840UTC4), trpB (HNQ81_002758, A0A840V7P7)
  (1S,2R)-1-C-(indol-3-yl)glycerol 3-phosphate + L-serine = D-glyceraldehyde 3-phosphate + L-tryptophan + H2O [RHEA:10532]
